Carbohydrate-active enzymes of one genome, by CAZy family (locus or protein name [GenBank protein]).
Glycoside Hydrolases (GH) in 23 proteins; GlycosylTransferases (GT) in 20 proteins; Carbohydrate Esterases (CE) in 1 proteins; Auxiliary Activitys (AA) in 1 proteins; Carbohydrate-Binding Modules (CBM) in 10 proteins

GH2 (2): WP2S18C03_42830 [BBQ55202.1]; WP2S18C03_01250 (LacZ) [BBQ51044.1]
GH4 (1): WP2S18C03_37200 [BBQ54639.1]
GH9 (1): WP2S18C03_32920 [BBQ54211.1]
GH13 (2): WP2S18C03_39470 [BBQ54866.1]; WP2S18C03_33190 [BBQ54238.1]
GH18+CBM5+CBM73 (1): WP2S18C03_43850 (ChiA) [BBQ55304.1]
GH20 (1): WP2S18C03_15850 (fragment) [BBQ52504.1]
GH23 (2): WP2S18C03_38380 [BBQ54757.1]; WP2S18C03_10270 [BBQ51946.1]
GH23+CBM50+CBM50+CBM50 (1): WP2S18C03_29450 [BBQ53864.1]
GH36 (1): WP2S18C03_21140 [BBQ53033.1]
GH38 (1): WP2S18C03_19880 (MngB) [BBQ52907.1]
GH63 (1): WP2S18C03_33510 [BBQ54270.1]
GH73 (1): WP2S18C03_16530 (FlgJ) [BBQ52572.1]
GH102 (1): WP2S18C03_22430 (MltA) [BBQ53162.1]
GH103 (1): WP2S18C03_34610 (Mltβ-2) [BBQ54380.1]
GHnc (3): WP2S18C03_07970 [BBQ51716.1]; WP2S18C03_36410 [BBQ54560.1]; WP2S18C03_23650 [BBQ53284.1]
GT2 (3): WP2S18C03_12730 [BBQ52192.1]; WP2S18C03_35650 [BBQ54484.1]; WP2S18C03_43140 [BBQ55233.1]
GT4 (1): WP2S18C03_14800 (fragment) [BBQ52399.1]
GT5 (1): WP2S18C03_06600 (GlgA) [BBQ51579.1]
GT9 (2): WP2S18C03_00800 [BBQ50999.1]; WP2S18C03_43130 (RfaF) [BBQ55232.1]
GT25 (1): WP2S18C03_00820 (fragment) [BBQ51001.1]
GT28 (1): WP2S18C03_40830 (MurG) [BBQ55002.1]
GT35 (1): WP2S18C03_25360 [BBQ53455.1]
GT51 (3): WP2S18C03_33820 (MrcA) [BBQ54301.1]; WP2S18C03_37340 (MrcB) [BBQ54653.1]; WP2S18C03_17340 (PbpC) [BBQ52653.1]
GT104 (1): WP2S18C03_34200 [BBQ54339.1]
GT119 (2): WP2S18C03_40840 (FtsW) [BBQ55003.1]; WP2S18C03_34600 (MrdB) [BBQ54379.1]
GT121 (1): WP2S18C03_00760 [BBQ50995.1]
GT135 (1): WP2S18C03_14750 (WzY) [BBQ52394.1]
GTnc (2): WP2S18C03_12710 [BBQ52190.1]; WP2S18C03_17520 [BBQ52671.1]
CE9 (1): WP2S18C03_15800 (Nagα-2) [BBQ52499.1]
AA10+CBM73 (1): WP2S18C03_06920 [BBQ51611.1]
CBM5+CBM5 (1): WP2S18C03_35030 [BBQ54422.1]
CBM34+GH13 (1): WP2S18C03_01330 [BBQ51052.1]
CBM48+GH13 (2): WP2S18C03_21500 (Glgx-1) [BBQ53069.1]; WP2S18C03_37660 (Glgx-2) [BBQ54685.1]
CBM50 (1): WP2S18C03_41780 [BBQ55097.1]
CBM50+CBM50 (1): WP2S18C03_36650 (NlpD) [BBQ54584.1]

This is Aeromonas veronii WP2-S18-CRE-03.